Organism: Prauserella isguenensis. Proteins placed by automatic annotation (unreviewed entries).

Sub-pathway: cob(II)yrinate a,c-diamide from precorrin-2 (aerobic route)
Step 9 of 10: hydrogenobyrinic acid a,c-diamide synthase (glutamine-hydrolyzing) (EC 6.3.5.9). Genes: cobB (FHS23_003216, A0A839S684)
  hydrogenobyrinate + 2 L-glutamine + 2 ATP + 2 H2O = hydrogenobyrinate a,c-diamide + 2 L-glutamate + 2 ADP + 2 phosphate + 2 H(+) [RHEA:12544]

Sub-pathway: cob(II)yrinate a,c-diamide from sirohydrochlorin (anaerobic route)
Step 6 of 10: cobalt-precorrin-5B (C(1))-methyltransferase (EC 2.1.1.195). Genes: cbiD (FHS23_003223, A0A839S4B0)
  Co-precorrin-5B + S-adenosyl-L-methionine = Co-precorrin-6A + S-adenosyl-L-homocysteine [RHEA:26285]

Sub-pathway: adenosylcobalamin from cob(II)yrinate a,c-diamide
Step 2 of 7: corrinoid adenosyltransferase (EC 2.5.1.17). Genes: FHS23_003511 (A0A839S735)
  2 cob(II)alamin + reduced [electron-transfer flavoprotein] + 2 ATP = 2 adenosylcob(III)alamin + 2 triphosphate + oxidized [electron-transfer flavoprotein] + 3 H(+) [RHEA:28671]
  2 cob(II)yrinate a,c diamide + reduced [electron-transfer flavoprotein] + 2 ATP = 2 adenosylcob(III)yrinate a,c-diamide + 2 triphosphate + oxidized [electron-transfer flavoprotein] + 3 H(+) [RHEA:11528]
Step 5 of 7: adenosylcobinamide-phosphate guanylyltransferase (EC 2.7.7.62); adenosylcobinamide kinase (EC 2.7.1.156). Genes: FHS23_003211 (A0A839S478)
  adenosylcob(III)inamide phosphate + GTP + H(+) = adenosylcob(III)inamide-GDP + diphosphate [RHEA:22712]
  adenosylcob(III)inamide + GTP = adenosylcob(III)inamide phosphate + GDP + H(+) [RHEA:15765]
  adenosylcob(III)inamide + ATP = adenosylcob(III)inamide phosphate + ADP + H(+) [RHEA:15769]
Step 7 of 7: adenosylcobinamide-GDP ribazoletransferase (EC 2.7.8.26). Genes: cobS (FHS23_003213, A0A839S4A0)
  alpha-ribazole + adenosylcob(III)inamide-GDP = adenosylcob(III)alamin + GMP + H(+) [RHEA:16049]
  alpha-ribazole 5'-phosphate + adenosylcob(III)inamide-GDP = adenosylcob(III)alamin 5'-phosphate + GMP + H(+) [RHEA:23560]

Not placed at a step:
Other members. Genes: cobD (FHS23_003210, A0A839S261), FHS23_003220 (A0A839S270), cobQ (FHS23_003117, A0A839S2S5), FHS23_003227 (A0A839S343), FHS23_003224 (A0A839S389), FHS23_003219 (A0A839S5A0), FHS23_003228 (A0A839S641), cobD (FHS23_003790, A0A839S7Q9)

Pathway: adenosylcobalamin biosynthesis (cofactor biosynthesis) in Prauserella isguenensis.
